A KEGG organism pathway
Organism: Strix uralensis (Ural owl) (Eukaryotes > Animals > Birds > Strigiformes)
Genes are placed on KEGG's reference pathway by orthology. The organism may not use every step.
Only part of this genome's gene assignments is listed here.

Interactions and regulation (reference wiring, genes placed by orthology)
  Key: -> activation, -| inhibition, => induced expression, =| repressed expression, --- binding, -+- dissociation, ..> indirect effect, -/- lost interaction, ... state change.
  CD86 -> CD28 (binding/association)
  TNFSF13B -> TNFRSF17; TNFRSF13C (binding/association)

Genes
  CD40 (141951585): tumor necrosis factor receptor superfamily member 5 [K03160]
  CXCR4 (141945487): C-X-C chemokine receptor type 4 [K04189]
  MAP3K14 (141953286): mitogen-activated protein kinase kinase kinase 14 [K04466; EC 2.7.11.25]
  TNFRSF13C (141943779): tumor necrosis factor receptor superfamily member 13C [K05151]
  TNFRSF17 (141950949): tumor necrosis factor receptor superfamily member 17 [K05153]
  IL6 (141940980): interleukin 6 [K05405]
  CD86 (141940071): CD86 antigen [K05413]
  IL10 (141954280): interleukin 10 [K05443]
  TNFSF13B (141939478): tumor necrosis factor ligand superfamily member 13B [K05476]
  CD28 (141944951): CD28 antigen [K06470]
  ITGA4 (141945226): integrin alpha 4 [K06483]
  ICOS (141945212): inducible T-cell co-stimulator [K06713]
  AICDA (141944170): activation-induced cytidine deaminase [K10989; EC 3.5.4.38]

This pathway is Intestinal immune network for IgA production - Strix uralensis (Ural owl).
KEGG pathway sura04672
Class: Organismal Systems > Immune system

The intestine is the largest lymphoid tissue in the body. One striking feature of intestinal immunity is its ability to generate great amounts of noninflammatory immunoglobulin A (IgA) antibodies that serve as the first line of defense against microorganisms. The basic map of IgA production includes induction of mucosal B cells in the Peyer's patches, circulation through the bloodstream and homing to intestinal mucosa of IgA-commited plasma cells, and local antibody production for export across the intestinal membranes. Multiple cytokines, including TGF-{beta}, IL-10, IL-4, IL-5, and IL-6, are required to promote IgA class switching and terminal differentiation process of the B cells. Secreted IgA promotes immune exclusion by entrapping dietary antigens and microorganisms in the mucus and functions for neutralization of toxins and pathogenic microbes.
